MapMan bin: Nutrient uptake > transition metal homeostasis > transport > ferric cation-chelator transporter (YSL)
Species: Cucumis sativus
Database: MapMan bin assignment (MapMan store resource 536)
Identifier: 25.4.4.8
Parent bin: Nutrient uptake > transition metal homeostasis > transport

Genes assigned to this bin (10):
- csav3_1g007530
- csav3_1g030110
- csav3_2g033690
- csav3_2g033710
- csav3_3g019630
- csav3_3g026880
- csav3_3g031450
- csav3_3g041860
- csav3_5g001690
- csav3_5g001700
